Tricarboxylic acid cycle in Bordetella pertussis Tohama I

Class: Carbohydrate metabolism. Proteins placed by automatic annotation (unreviewed entries).

Sub-pathway: isocitrate from oxaloacetate
Step 1 of 2: citrate synthase (unknown stereospecificity) (EC 2.3.3.16); citrate (Si)-synthase (EC 2.3.3.1). Genes: gltA (BP2358, Q7VWA4)
  oxaloacetate + acetyl-CoA + H2O = citrate + CoA + H(+) [RHEA:16845]
Step 1 of 2: citrate synthase (unknown stereospecificity) (EC 2.3.3.16); citrate (Si)-synthase (EC 2.3.3.1); 2-methylcitrate synthase (EC 2.3.3.5). Genes: prpC (BP2368, Q7VW96)
  oxaloacetate + acetyl-CoA + H2O = citrate + CoA + H(+) [RHEA:16845]
  propanoyl-CoA + oxaloacetate + H2O = (2S,3S)-2-methylcitrate + CoA + H(+) [RHEA:23780]
Step 2 of 2: aconitate hydratase (EC 4.2.1.3). Genes: acnA (BP2014, Q7VX12)
  citrate = D-threo-isocitrate [RHEA:10336]
Step 2 of 2: aconitate hydratase (EC 4.2.1.3); 2-methylisocitrate dehydratase (EC 4.2.1.99). Genes: acnB (BP2021, Q7VX06)
  citrate = D-threo-isocitrate [RHEA:10336]
  (2S,3R)-3-hydroxybutane-1,2,3-tricarboxylate = 2-methyl-cis-aconitate + H2O [RHEA:17941]

Sub-pathway: succinate from succinyl-CoA (ligase route)
Step 1 of 1: succinate--CoA ligase (ADP-forming) (EC 6.2.1.5); succinate--CoA ligase (GDP-forming) (EC 6.2.1.4). Genes: sucD (BP2540, Q7VVU6)
  succinate + ATP + CoA = succinyl-CoA + ADP + phosphate [RHEA:17661]
  GTP + succinate + CoA = succinyl-CoA + GDP + phosphate [RHEA:22120]

Sub-pathway: fumarate from succinate (eukaryal route)
Step 1 of 1: succinate dehydrogenase (EC 1.3.5.1). Genes: sdhA (BP2361, Q7VWA1)
  a quinone + succinate = fumarate + a quinol [RHEA:40523]

Not placed at a step:
Other members. Genes: BP0673 (Q7VRY6), sdhD (BP2362, Q7VWA0), BP1352 (Q7VYI5)
